MapMan bin: Phytohormone action > salicylic acid > perception and signal transduction > receptor protein (NPR3/4)
Species: Setaria viridis
Database: MapMan bin assignment (PLAZA 5.0)
Identifier: 11.8.2.1
Parent bin: Phytohormone action > salicylic acid > perception and signal transduction

Genes assigned to this bin (2):
- LOC117839153 (BTB/POZ domain and ankyrin repeat-containing protein NPR3)
- LOC117857152 (BTB/POZ domain and ankyrin repeat-containing protein NPR2)
